D-Glutamine and D-glutamate metabolism in Cryptosporidium hominis TU502
Subsystem of Path2Models BMID000000141970, a genome-scale metabolic model of Cryptosporidium hominis TU502. It holds 2 reactions and 1 gene.
The model assigns no subsystems; reactions are grouped by the KEGG pathway of their KEGG reaction, so a group may be only a fragment of its pathway. Arrows are two-way because the pipeline did not curate directions.

reaction | equation | compartment | EC | gene rule | PMID
L-Glutamine amidohydrolase | H2O + L-glutamine zwitterion <-> NH4(+) + L-glutamate | intracellular | 1.4.1.13, 1.4.7.1, 3.5.1.2, 3.5.1.38, 4.3.3.6, 6.3.5.4, 6.3.5.5 | Chro.60524 | -
L-Glutamate:NADP+ oxidoreductase (deaminating) | H2O + NADP(+) + L-glutamate <-> H(+) + NH4(+) + 2-oxoglutarate + NADPH | intracellular | 1.4.1.13, 1.4.1.2, 1.4.1.3, 1.4.1.4 | - | -